Valine, leucine and isoleucine degradation in Streptomyces indicus CGMCC 4 5727
Subsystem of EMBL GEMs Streptomyces indicus CGMCC 4 5727, a genome-scale metabolic model of Streptomyces indicus CGMCC 4 5727. It holds 4 reactions and 4 genes.
The model file names no subsystems; reactions are grouped by the subsystem or pathway that their identifiers have in BiGG, VMH, KEGG or MetaCyc, so a group may be only a fragment of its pathway.

1. 3-hydroxyacyl-CoA dehydratase (3-hydroxyisobutyryl-CoA) (mitochondria) (ECOAH12), EC 4.2.1.17
   H2O + 2-Methylprop-2-enoyl-CoA → (S)-3-Hydroxyisobutyryl-CoA  (cytosol)

2. 2 Methylprop 2 enoyl CoA  2 Methylbut 2 enoyl CoA (ECOAH9ir), EC 4.2.1.17
   H2O + Trans-2-Methylbut-2-enoyl-CoA ⇌ (S)-3-Hydroxy-2-methylbutyryl-CoA  (cytosol)
   Genes: WP_093607096.1 or WP_093608105.1

3. 3 hydroxyacyl CoA dehydrogenase  2 Methylacetoacetyl CoA (HACD9), EC 1.1.1.35
   Nicotinamide adenine dinucleotide + (S)-3-Hydroxy-2-methylbutyryl-CoA ⇌ H+ + Nicotinamide adenine dinucleotide - reduced + 2-Methyl-3-acetoacetyl-CoA  (cytosol)

4. 2-Methylacetyl-CoA thiolase (MACCOAT), EC 2.3.1.9
   Coenzyme A + 2-Methyl-3-acetoacetyl-CoA → Acetyl-CoA + Propanoyl-CoA  (cytosol)
   Genes: WP_093609145.1 or WP_093616951.1